# KLF14
Organism: Homo sapiens
Evidence: text mining, prediction, high-throughput screens or automatic expansion of pathway diagrams; not curated as such by hand
Identifier: Q8TD94
Protein name: Krueppel-like factor 14

Text-mined or predicted regulation:
- Transcription factors without a cited paper, each regulates transcription of KLF14: CBX2, PCGF2 [ReMap, DoRothEA confidence D]; CTCF, E2F1, EGR1, ESR1, MITF, TFAP2C [PAZAR, DoRothEA confidence D]